(R)-pantothenate biosynthesis in Nesterenkonia aurantiaca

Class: Cofactor biosynthesis. Proteins placed by automatic annotation (unreviewed entries).

Sub-pathway: (R)-pantoate from 3-methyl-2-oxobutanoate
Step 1 of 2: 3-methyl-2-oxobutanoate hydroxymethyltransferase (EC 2.1.2.11). Genes: panB (EV640_107183, A0A4R7G0T6)
  (6R)-5,10-methylene-5,6,7,8-tetrahydrofolate + 3-methyl-2-oxobutanoate + H2O = 2-dehydropantoate + (6S)-5,6,7,8-tetrahydrofolate [RHEA:11824]

Sub-pathway: beta-alanine from L-aspartate
Step 1 of 1: aspartate 1-decarboxylase (EC 4.1.1.11). Genes: panD (EV640_101359, A0A4R7G7J6)
  L-aspartate + H(+) = beta-alanine + CO2 [RHEA:19497]

Sub-pathway: (R)-pantothenate from (R)-pantoate and beta-alanine
Step 1 of 1: pantoate--beta-alanine ligase (AMP-forming) (EC 6.3.2.1). Genes: panC (EV640_101480, A0A4R7G884)
  (R)-pantoate + beta-alanine + ATP = (R)-pantothenate + AMP + diphosphate + H(+) [RHEA:10912]
